A KEGG organism pathway
Organism: Paludibaculum fermentans (Prokaryotes > Bacteria > Acidobacteriota > Paludibaculum)
Derived from the reference map by orthology, which does not show that the pathway is active here.

## Reaction sequence 1 (genes listed for only part of it)
1) L-Histidine => Urocanate. L-Histidine <=> Urocanate + Ammonia (R01168, EC 4.3.1.3). Catalysed by histidine ammonia-lyase: IRI77_25030, hutH (IRI77_30310).
2) Urocanate => 4-Imidazolone-5-propanoate. 4-Imidazolone-5-propanoate <=> Urocanate + H2O (R02914, EC 4.2.1.49). Catalysed by urocanate hydratase: hutU (IRI77_18950).
3) 4-Imidazolone-5-propanoate => N-Formimino-L-glutamate. 4-Imidazolone-5-propanoate + H2O <=> N-Formimino-L-glutamate (R02288, EC 3.5.2.7). Catalysed by imidazolonepropionase: IRI77_18955.
4) N-Formimino-L-glutamate => N-Formyl-L-glutamate. Reaction R02286. No gene is listed for this step.
5) N-Formyl-L-glutamate => L-Glutamate. Reaction R00525. No gene is listed for this step.
- Alternative to steps 4-5: N-Formimino-L-glutamate <=> L-Glutamate. 5-Formiminotetrahydrofolate + L-Glutamate <=> Tetrahydrofolate + N-Formimino-L-glutamate (R02287, EC 2.1.2.5). Catalysed by glutamate formiminotransferase / formiminotetrahydrofolate cyclodeaminase: ftcD (IRI77_18960).

## Reaction sequence 2 (genes listed for only part of it)
1) 5-Phospho-alpha-D-ribose 1-diphosphate <=> 1-(5-Phospho-D-ribosyl)-ATP. 1-(5-Phospho-D-ribosyl)-ATP + Diphosphate <=> ATP + 5-Phospho-alpha-D-ribose 1-diphosphate (R01071, EC 2.4.2.17). Catalysed by ATP phosphoribosyltransferase: IRI77_08620.
2) 1-(5-Phospho-D-ribosyl)-ATP => Phosphoribosyl-AMP. Reaction R04035. No gene is listed for this step.
3) Phosphoribosyl-AMP => 5-(5-Phospho-D-ribosylaminoformimino)-1-(5-phosphoribosyl)-imidazole-4-carboxamide. Reaction R04037. No gene is listed for this step.
4) 5-(5-Phospho-D-ribosylaminoformimino)-1-(5-phosphoribosyl)-imidazole-4-carboxamide <=> N-(5'-Phospho-D-1'-ribulosylformimino)-5-amino-1-(5''-phospho-D-ribosyl)-4-imidazolecarboxamide (R04640, EC 5.3.1.16). Catalysed by phosphoribosylformimino-5-aminoimidazole carboxamide ribotide isomerase: IRI77_08655.
5) N-(5'-Phospho-D-1'-ribulosylformimino)-5-amino-1-(5''-phospho-D-ribosyl)-4-imidazolecarboxamide => D-erythro-1-(Imidazol-4-yl)glycerol 3-phosphate. N-(5'-Phospho-D-1'-ribulosylformimino)-5-amino-1-(5''-phospho-D-ribosyl)-4-imidazolecarboxamide + L-Glutamine <=> D-erythro-1-(Imidazol-4-yl)glycerol 3-phosphate + 1-(5'-Phosphoribosyl)-5-amino-4-imidazolecarboxamide + L-Glutamate (R04558, EC 4.3.2.10). Catalysed by imidazole glycerol-phosphate synthase subunit HisF: hisF (IRI77_08650); imidazole glycerol-phosphate synthase subunit HisH: hisH (IRI77_08645).
6) D-erythro-1-(Imidazol-4-yl)glycerol 3-phosphate => 3-(Imidazol-4-yl)-2-oxopropyl phosphate. D-erythro-1-(Imidazol-4-yl)glycerol 3-phosphate <=> 3-(Imidazol-4-yl)-2-oxopropyl phosphate + H2O (R03457, EC 4.2.1.19). Catalysed by imidazoleglycerol-phosphate dehydratase: hisB (IRI77_08640).
7) 3-(Imidazol-4-yl)-2-oxopropyl phosphate <=> L-Histidinol phosphate. L-Histidinol phosphate + 2-Oxoglutarate <=> 3-(Imidazol-4-yl)-2-oxopropyl phosphate + L-Glutamate (R03243, EC 2.6.1.9). Catalysed by histidinol-phosphate aminotransferase: IRI77_06475, IRI77_08050, hisC (IRI77_08630), IRI77_21040, IRI77_31485.
8) L-Histidinol phosphate => L-Histidinol. L-Histidinol phosphate + H2O <=> L-Histidinol + Orthophosphate (R03013, EC 3.1.3.15). Catalysed by histidinol-phosphatase: IRI77_17945.
9) L-Histidinol => L-Histidinal. L-Histidinol + NAD+ <=> L-Histidinal + NADH + H+ (R03012, EC 1.1.1.23). Catalysed by histidinol dehydrogenase: hisD (IRI77_08625).
10) L-Histidinal => L-Histidine. L-Histidinal + H2O + NAD+ <=> L-Histidine + NADH + H+ (R01163, EC 1.1.1.23). Catalysed by histidinol dehydrogenase: hisD.

## Further reactions
- L-Histidine => Hercynine. L-Histidine + 3 S-Adenosyl-L-methionine + H+ <=> Hercynine + 3 S-Adenosyl-L-homocysteine (R01169, EC 2.1.1.44). Catalysed by L-histidine Nalpha-methyltransferase: egtD (IRI77_13455), egtD (IRI77_22240).

The pathway described above: Histidine metabolism - Paludibaculum fermentans
KEGG pathway pfer00340
Class: Metabolism > Amino acid metabolism

## Modules complete in this genome
- Histidine degradation, histidine => N-formiminoglutamate => glutamate (M00045)
